Protein modification > phosphorylation > protein aspartate phosphatase superfamily > FCP phosphatase families > subcluster E phosphatase
Petunia axillaris, MapMan bin assignment (PLAZA 5.0)

Identifier: 18.4.26.1.3
Parent bin: Protein modification > phosphorylation > protein aspartate phosphatase superfamily > FCP phosphatase families

Genes assigned to this bin (3):
- Peaxi162Scf00171g01032
- Peaxi162Scf00957g00332
- Peaxi162Scf00825g00310
